Organism: Zea mays
Source: MapMan bin assignment (MapMan store resource 537)

Genes assigned to this bin (2):
- LOC100856959 (exosome complex exonuclease RRP42)
- LOC103626486 (exosome complex component RRP42-like)

MapMan bin: RNA processing > RNA homeostasis > Exosome complex > EXO9 core complex > component RRP42
Identifier: 16.4.2.1.3
Parent bin: RNA processing > RNA homeostasis > Exosome complex > EXO9 core complex
